ORGLA04G0217100 targets
Oryza glaberrima, PlantRegMap

Genes with the motif in their promoter (1259):
EPlOGLG00000000699, EPlOGLG00000000795, EPlOGLG00000000800, EPlOGLG00000000833, EPlOGLG00000001069, EPlOGLG00000001100, EPlOGLG00000001131, EPlOGLG00000001228, EPlOGLG00000001297, EPlOGLG00000001334, EPlOGLG00000001387, EPlOGLG00000001420, EPlOGLG00000001851, EPlOGLG00000001853, EPlOGLG00000001904, EPlOGLG00000001927, EPlOGLG00000002042, EPlOGLG00000002252, EPlOGLG00000002300, EPlOGLG00000002331, EPlOGLG00000002345, EPlOGLG00000002477, EPlOGLG00000002495, EPlOGLG00000002577, EPlOGLG00000002595,
EPlOGLG00000002599, EPlOGLG00000002601, EPlOGLG00000002617, EPlOGLG00000002619, EPlOGLG00000002628, EPlOGLG00000002629, EPlOGLG00000002641, EPlOGLG00000002662, EPlOGLG00000002669, EPlOGLG00000002671, EPlOGLG00000002674, EPlOGLG00000002676, EPlOGLG00000002679, EPlOGLG00000002680, EPlOGLG00000002681, EPlOGLG00000002682, EPlOGLG00000002683, EPlOGLG00000002687, EPlOGLG00000002701, EPlOGLG00000002704, EPlOGLG00000002705, EPlOGLG00000002706, EPlOGLG00000002708, EPlOGLG00000002709, EPlOGLG00000002710,
EPlOGLG00000002711, EPlOGLG00000002714, EPlOGLG00000002723, EPlOGLG00000002724, EPlOGLG00000002726, EPlOGLG00000002727, EPlOGLG00000002728, EPlOGLG00000002730, EPlOGLG00000002735, EPlOGLG00000002744, EPlOGLG00000002749, EPlOGLG00000002752, EPlOGLG00000002759, EPlOGLG00000002762, EPlOGLG00000002765, EPlOGLG00000002766, EPlOGLG00000002768, EPlOGLG00000002769, EPlOGLG00000002782, EPlOGLG00000002786, EPlOGLG00000002800, EPlOGLG00000002807, EPlOGLG00000002810, EPlOGLG00000002813, EPlOGLG00000002819,
EPlOGLG00000002827, EPlOGLG00000002829, EPlOGLG00000002845, EPlOGLG00000002850, EPlOGLG00000002859, EPlOGLG00000002862, EPlOGLG00000002867, EPlOGLG00000002871, EPlOGLG00000002890, EPlOGLG00000002894, EPlOGLG00000002898, EPlOGLG00000002906, EPlOGLG00000002907, EPlOGLG00000002927, EPlOGLG00000002928, EPlOGLG00000002929, EPlOGLG00000002934, EPlOGLG00000002940, EPlOGLG00000002942, EPlOGLG00000002944, EPlOGLG00000002955, EPlOGLG00000002962, EPlOGLG00000002963, EPlOGLG00000002980, EPlOGLG00000002981,
EPlOGLG00000002995, EPlOGLG00000003011, EPlOGLG00000003033, EPlOGLG00000003034, EPlOGLG00000003038, EPlOGLG00000003040, EPlOGLG00000003043, EPlOGLG00000003047, EPlOGLG00000003050, EPlOGLG00000003067, EPlOGLG00000003079, EPlOGLG00000003097, EPlOGLG00000003100, EPlOGLG00000003595, EPlOGLG00000003692, EPlOGLG00000003716, EPlOGLG00000003950, EPlOGLG00000003951, EPlOGLG00000004057, EPlOGLG00000004143, EPlOGLG00000004210, EPlOGLG00000004214, EPlOGLG00000004215, EPlOGLG00000004220, EPlOGLG00000004229,
EPlOGLG00000004232, EPlOGLG00000004235, EPlOGLG00000004239, EPlOGLG00000004240, EPlOGLG00000004244, EPlOGLG00000004266, EPlOGLG00000004292, EPlOGLG00000004310, EPlOGLG00000004327, EPlOGLG00000004341, EPlOGLG00000004355, EPlOGLG00000004359, EPlOGLG00000004361, EPlOGLG00000004362, EPlOGLG00000004368, EPlOGLG00000004374, EPlOGLG00000004386, EPlOGLG00000004395, EPlOGLG00000004396, EPlOGLG00000004702, EPlOGLG00000004717, EPlOGLG00000004740, EPlOGLG00000004885, EPlOGLG00000005052, EPlOGLG00000005118,
EPlOGLG00000005133, EPlOGLG00000005190, EPlOGLG00000005498, EPlOGLG00000005604, EPlOGLG00000005660, EPlOGLG00000005722, EPlOGLG00000005878, EPlOGLG00000005895, EPlOGLG00000005938, EPlOGLG00000006303, EPlOGLG00000006325, EPlOGLG00000006342, EPlOGLG00000006347, EPlOGLG00000006405, EPlOGLG00000006440, EPlOGLG00000006704, EPlOGLG00000006736, EPlOGLG00000006899, EPlOGLG00000006932, EPlOGLG00000006944, EPlOGLG00000007112, EPlOGLG00000007150, EPlOGLG00000007209, EPlOGLG00000007308, EPlOGLG00000007405,
EPlOGLG00000007433, EPlOGLG00000007482, EPlOGLG00000007555, EPlOGLG00000007576, EPlOGLG00000008302, EPlOGLG00000008345, EPlOGLG00000008518, EPlOGLG00000008640, EPlOGLG00000008678, EPlOGLG00000008714, EPlOGLG00000008719, EPlOGLG00000008762, EPlOGLG00000008825, EPlOGLG00000008954, EPlOGLG00000009161, EPlOGLG00000009181, EPlOGLG00000009300, EPlOGLG00000009383, EPlOGLG00000009445, EPlOGLG00000009451, EPlOGLG00000009468, EPlOGLG00000009484, EPlOGLG00000009528, EPlOGLG00000009566, EPlOGLG00000009764,
EPlOGLG00000009955, EPlOGLG00000010072, EPlOGLG00000010117, EPlOGLG00000010279, EPlOGLG00000010282, EPlOGLG00000010318, EPlOGLG00000010384, EPlOGLG00000010412, EPlOGLG00000010545, EPlOGLG00000010597, EPlOGLG00000010632, EPlOGLG00000010692, EPlOGLG00000010891, EPlOGLG00000010917, EPlOGLG00000011010, EPlOGLG00000011401, EPlOGLG00000011467, EPlOGLG00000011530, EPlOGLG00000011604, EPlOGLG00000011620, EPlOGLG00000011695, EPlOGLG00000011851, EPlOGLG00000011863, EPlOGLG00000011933, EPlOGLG00000012142,
EPlOGLG00000012198, EPlOGLG00000012284, EPlOGLG00000012402, EPlOGLG00000012463, EPlOGLG00000012528, EPlOGLG00000012595, EPlOGLG00000012706, EPlOGLG00000012797, EPlOGLG00000012825, EPlOGLG00000012995, EPlOGLG00000012996, EPlOGLG00000013131, EPlOGLG00000013187, EPlOGLG00000013197, EPlOGLG00000013376, EPlOGLG00000013445, EPlOGLG00000013524, EPlOGLG00000013684, EPlOGLG00000013715, EPlOGLG00000013860, EPlOGLG00000013877, EPlOGLG00000014192, EPlOGLG00000014222, EPlOGLG00000014231, EPlOGLG00000014248,
EPlOGLG00000014776, EPlOGLG00000014810, EPlOGLG00000014830, EPlOGLG00000014902, EPlOGLG00000014924, EPlOGLG00000015028, EPlOGLG00000015043, EPlOGLG00000015044, EPlOGLG00000015052, EPlOGLG00000015194, EPlOGLG00000015196, EPlOGLG00000015219, EPlOGLG00000015342, EPlOGLG00000015438, EPlOGLG00000015717, EPlOGLG00000015759, EPlOGLG00000015876, EPlOGLG00000015954, EPlOGLG00000016156, EPlOGLG00000016163, EPlOGLG00000016298, EPlOGLG00000016345, EPlOGLG00000016519, EPlOGLG00000016577, EPlOGLG00000016582,
EPlOGLG00000016606, EPlOGLG00000016670, EPlOGLG00000016734, EPlOGLG00000016775, EPlOGLG00000016847, EPlOGLG00000016884, EPlOGLG00000017057, EPlOGLG00000017205, EPlOGLG00000017284, EPlOGLG00000017475, EPlOGLG00000017484, EPlOGLG00000017577, EPlOGLG00000017670, EPlOGLG00000017849, EPlOGLG00000017905, EPlOGLG00000017949, EPlOGLG00000018021, EPlOGLG00000018377, EPlOGLG00000018495, EPlOGLG00000018511, EPlOGLG00000018547, EPlOGLG00000018723, EPlOGLG00000018743, EPlOGLG00000018757, EPlOGLG00000018819,
EPlOGLG00000018865, EPlOGLG00000019055, EPlOGLG00000019084, EPlOGLG00000019088, EPlOGLG00000019153, EPlOGLG00000019160, EPlOGLG00000019178, EPlOGLG00000019332, EPlOGLG00000019333, EPlOGLG00000019354, EPlOGLG00000019401, EPlOGLG00000019431, EPlOGLG00000019523, EPlOGLG00000019815, EPlOGLG00000019914, EPlOGLG00000019915, EPlOGLG00000019920, EPlOGLG00000019979, EPlOGLG00000020053, EPlOGLG00000020080, EPlOGLG00000020106, EPlOGLG00000020182, EPlOGLG00000020199, EPlOGLG00000020208, EPlOGLG00000020228,
EPlOGLG00000020235, EPlOGLG00000020291, EPlOGLG00000020497, EPlOGLG00000020508, EPlOGLG00000020510, EPlOGLG00000020526, EPlOGLG00000020578, EPlOGLG00000020719, EPlOGLG00000020721, EPlOGLG00000020909, EPlOGLG00000020977, EPlOGLG00000021013, EPlOGLG00000021097, EPlOGLG00000021098, EPlOGLG00000021114, EPlOGLG00000021117, EPlOGLG00000021144, EPlOGLG00000021147, EPlOGLG00000021150, EPlOGLG00000021151, EPlOGLG00000021153, EPlOGLG00000021167, EPlOGLG00000021169, EPlOGLG00000021294, EPlOGLG00000021390,
EPlOGLG00000021638, EPlOGLG00000021659, EPlOGLG00000021707, EPlOGLG00000021749, EPlOGLG00000021986, EPlOGLG00000022039, EPlOGLG00000022066, EPlOGLG00000022079, EPlOGLG00000022080, EPlOGLG00000022230, EPlOGLG00000022304, EPlOGLG00000022380, EPlOGLG00000022648, EPlOGLG00000022754, EPlOGLG00000022980, EPlOGLG00000023015, EPlOGLG00000023048, EPlOGLG00000023096, EPlOGLG00000023311, EPlOGLG00000023353, EPlOGLG00000023470, EPlOGLG00000023623, EPlOGLG00000023667, EPlOGLG00000023780, EPlOGLG00000023854,
EPlOGLG00000023937, EPlOGLG00000023953, EPlOGLG00000023995, EPlOGLG00000024159, EPlOGLG00000024318, EPlOGLG00000024405, EPlOGLG00000024494, EPlOGLG00000024514, EPlOGLG00000024546, EPlOGLG00000024571, EPlOGLG00000024572, EPlOGLG00000024573, EPlOGLG00000024583, EPlOGLG00000024613, EPlOGLG00000024648, EPlOGLG00000024649, EPlOGLG00000024659, EPlOGLG00000024725, EPlOGLG00000024873, EPlOGLG00000024912, EPlOGLG00000025219, EPlOGLG00000025268, EPlOGLG00000025447, EPlOGLG00000025534, EPlOGLG00000025565,
EPlOGLG00000025577, EPlOGLG00000025584, EPlOGLG00000025587, EPlOGLG00000025598, EPlOGLG00000025604, EPlOGLG00000025778, EPlOGLG00000025819, EPlOGLG00000025879, EPlOGLG00000025970, EPlOGLG00000026173, EPlOGLG00000026289, EPlOGLG00000026297, EPlOGLG00000026319, EPlOGLG00000026442, EPlOGLG00000026473, EPlOGLG00000026482, EPlOGLG00000026810, EPlOGLG00000026962, EPlOGLG00000027007, EPlOGLG00000027065, EPlOGLG00000027140, EPlOGLG00000027157, EPlOGLG00000027274, EPlOGLG00000027324, EPlOGLG00000027358,
EPlOGLG00000027571, EPlOGLG00000027714, EPlOGLG00000027917, EPlOGLG00000027922, EPlOGLG00000028334, EPlOGLG00000028400, EPlOGLG00000028408, EPlOGLG00000028415, EPlOGLG00000028646, EPlOGLG00000028655, EPlOGLG00000028733, EPlOGLG00000028767, EPlOGLG00000028899, EPlOGLG00000029009, EPlOGLG00000029163, EPlOGLG00000029191, EPlOGLG00000029267, EPlOGLG00000029337, EPlOGLG00000029486, EPlOGLG00000029664, EPlOGLG00000029704, EPlOGLG00000029754, EPlOGLG00000030134, EPlOGLG00000030170, EPlOGLG00000030186,
EPlOGLG00000030333, EPlOGLG00000030372, EPlOGLG00000030456, EPlOGLG00000030750, EPlOGLG00000030803, EPlOGLG00000030857, EPlOGLG00000030980, EPlOGLG00000031032, EPlOGLG00000031209, EPlOGLG00000031342, EPlOGLG00000031590, EPlOGLG00000031757, EPlOGLG00000031781, EPlOGLG00000031820, EPlOGLG00000031919, EPlOGLG00000031971, EPlOGLG00000031972, EPlOGLG00000031995, EPlOGLG00000032043, EPlOGLG00000032068, EPlOGLG00000032093, EPlOGLG00000032208, EPlOGLG00000032211, EPlOGLG00000032343, EPlOGLG00000032588,
EPlOGLG00000032592, EPlOGLG00000032593, EPlOGLG00000032597, EPlOGLG00000032599, EPlOGLG00000032629, EPlOGLG00000032660, EPlOGLG00000032701, EPlOGLG00000032715, EPlOGLG00000032747, EPlOGLG00000032799, EPlOGLG00000032800, EPlOGLG00000032806, EPlOGLG00000032839, EPlOGLG00000032959, EPlOGLG00000032963, EPlOGLG00000033006, EPlOGLG00000033209, EPlOGLG00000033501, EPlOGLG00000033568, EPlOGLG00000033755, EPlOGLG00000033803, EPlOGLG00000034216, EPlOGLG00000034280, EPlOGLG00000034392, EPlOGLG00000034491,
EPlOGLG00000034629, EPlOGLG00000034700, EPlOGLG00000034701, EPlOGLG00000034742, EPlOGLG00000034990, EPlOGLG00000035098, EPlOGLG00000035102, EPlOGLG00000035142, EPlOGLG00000035185, EPlOGLG00000035261, EPlOGLG00000035302, EPlOGLG00000035371, EPlOGLG00000035719, EPlOGLG00000035762, EPlOGLG00000035831, EPlOGLG00000035832, EPlOGLG00000035833, EPlOGLG00000035834, EPlOGLG00000035837, EPlOGLG00000035838, EPlOGLG00000035840, EPlOGLG00000035841, EPlOGLG00000035842, EPlOGLG00000035843, EPlOGLG00000035845,
EPlOGLG00000035847, EPlOGLG00000035849, EPlOGLG00000035850, EPlOGLG00000035851, EPlOGLG00000035852, EPlOGLG00000035853, EPlOGLG00000035854, EPlOGLG00000035855, EPlOGLG00000035856, EPlOGLG00000035858, EPlOGLG00000035861, EPlOGLG00000035862, EPlOGLG00000035865, EPlOGLG00000035866, EPlOGLG00000035867, EPlOGLG00000035868, EPlOGLG00000035869, EPlOGLG00000035873, EPlOGLG00000035875, EPlOGLG00000035878, EPlOGLG00000035880, EPlOGLG00000035881, EPlOGLG00000035885, EPlOGLG00000035886, EPlOGLG00000035887,
EPlOGLG00000035888, EPlOGLG00000035892, EPlOGLG00000035893, EPlOGLG00000035896, EPlOGLG00000035899, EPlOGLG00000035900, EPlOGLG00000035901, EPlOGLG00000035902, EPlOGLG00000035907, EPlOGLG00000035908, EPlOGLG00000035911, EPlOGLG00000035914, EPlOGLG00000035915, EPlOGLG00000035917, EPlOGLG00000035918, EPlOGLG00000035923, EPlOGLG00000035927, EPlOGLG00000035928, EPlOGLG00000035929, EPlOGLG00000035932, EPlOGLG00000035933, EPlOGLG00000035934, EPlOGLG00000035935, EPlOGLG00000035936, EPlOGLG00000035970,
EPlOGLG00000036048, EPlOGLG00000036106, EPlOGLG00000036110, EPlOGLG00000036247, EPlOGLG00000036583, EPlOGLG00000036696, EPlOGLG00000036800, EPlOGLG00000036944, EPlOGLG00000037124, EPlOGLG00000037179, EPlOGLG00000037414, EPlOGLG00000037580, EPlOGLG00000037751, EPlOGLG00000037853, EPlOGLG00000038328, EPlOGLG00000038482, EPlOGLG00000038505, EPlOGLG00000039190, EPlOGLG00000039265, EPlOGLG00000039290, EPlOGLG00000039293, EPlOGLG00000039336, EPlOGLG00000039424, EPlOGLG00000039620, EPlOGLG00000039635,
EPlOGLG00000039641, EPlOGLG00000039695, EPlOGLG00000039699, EPlOGLG00000039718, EPlOGLG00000039986, EPlOGLG00000040044, EPlOGLG00000040070, EPlOGLG00000040087, EPlOGLG00000040167, EPlOGLG00000040198, EPlOGLG00000040288, EPlOGLG00000040303, EPlOGLG00000040336, EPlOGLG00000040481, EPlOGLG00000040508, EPlOGLG00000040739, EPlOGLG00000040989, EPlOGLG00000041014, EPlOGLG00000041058, EPlOGLG00000041187, ORGLA01G0001200, ORGLA01G0002400, ORGLA01G0008000, ORGLA01G0030300, ORGLA01G0038800,
ORGLA01G0051000, ORGLA01G0051300, ORGLA01G0057500, ORGLA01G0060100, ORGLA01G0060700, ORGLA01G0080300, ORGLA01G0083400, ORGLA01G0090600, ORGLA01G0107300, ORGLA01G0108800, ORGLA01G0109300, ORGLA01G0113500, ORGLA01G0116600, ORGLA01G0116700, ORGLA01G0116900, ORGLA01G0117300, ORGLA01G0119000, ORGLA01G0123500, ORGLA01G0125400, ORGLA01G0126800, ORGLA01G0129500, ORGLA01G0140300, ORGLA01G0144300, ORGLA01G0144400, ORGLA01G0144700,
ORGLA01G0144800, ORGLA01G0148500, ORGLA01G0151900, ORGLA01G0153500, ORGLA01G0154400, ORGLA01G0155500, ORGLA01G0156400, ORGLA01G0160900, ORGLA01G0172900, ORGLA01G0176400, ORGLA01G0179100, ORGLA01G0181200, ORGLA01G0184600, ORGLA01G0185200, ORGLA01G0185600, ORGLA01G0189200, ORGLA01G0206000, ORGLA01G0211800, ORGLA01G0214000, ORGLA01G0217100, ORGLA01G0222500, ORGLA01G0236000, ORGLA01G0239600, ORGLA01G0243600, ORGLA01G0247200,
ORGLA01G0249600, ORGLA01G0249700, ORGLA01G0251200, ORGLA01G0251300, ORGLA01G0262000, ORGLA01G0267300, ORGLA01G0290000, ORGLA01G0295700, ORGLA01G0297900, ORGLA01G0302000, ORGLA01G0302500, ORGLA01G0308600, ORGLA01G0312900, ORGLA01G0321700, ORGLA01G0325200, ORGLA01G0330400, ORGLA01G0330800, ORGLA01G0334900, ORGLA01G0336900, ORGLA01G0349100, ORGLA01G0350500, ORGLA01G0350600, ORGLA01G0366600, ORGLA01G0380700, ORGLA01G0386800,
ORGLA01G0402900, ORGLA01G0408900, ORGLA01G0410900, ORGLA01G0412600, ORGLA01G0413100, ORGLA02G0013300, ORGLA02G0014000, ORGLA02G0018200, ORGLA02G0019200, ORGLA02G0021200, ORGLA02G0022600, ORGLA02G0025500, ORGLA02G0026600, ORGLA02G0026800, ORGLA02G0054800, ORGLA02G0060100, ORGLA02G0068700, ORGLA02G0069100, ORGLA02G0073200, ORGLA02G0073700, ORGLA02G0074200, ORGLA02G0075900, ORGLA02G0076000, ORGLA02G0094400, ORGLA02G0095700,
ORGLA02G0096900, ORGLA02G0108000, ORGLA02G0118000, ORGLA02G0127800, ORGLA02G0129400, ORGLA02G0141100, ORGLA02G0141700, ORGLA02G0142000, ORGLA02G0145200, ORGLA02G0155400, ORGLA02G0160200, ORGLA02G0162000, ORGLA02G0166300, ORGLA02G0167500, ORGLA02G0177900, ORGLA02G0185900, ORGLA02G0214800, ORGLA02G0216200, ORGLA02G0229100, ORGLA02G0231900, ORGLA02G0239600, ORGLA02G0242100, ORGLA02G0242200, ORGLA02G0244900, ORGLA02G0245000,
ORGLA02G0250500, ORGLA02G0252600, ORGLA02G0257600, ORGLA02G0270000, ORGLA02G0271900, ORGLA02G0274500, ORGLA02G0280100, ORGLA02G0284900, ORGLA02G0285000, ORGLA02G0290700, ORGLA02G0292400, ORGLA02G0294300, ORGLA02G0306000, ORGLA02G0315500, ORGLA02G0319200, ORGLA02G0321400, ORGLA02G0322900, ORGLA02G0324800, ORGLA02G0343600, ORGLA02G0354800, ORGLA02G0360300, ORGLA02G0360800, ORGLA03G0004200, ORGLA03G0014100, ORGLA03G0020100,
ORGLA03G0024100, ORGLA03G0025100, ORGLA03G0032300, ORGLA03G0036200, ORGLA03G0039000, ORGLA03G0039300, ORGLA03G0039400, ORGLA03G0041500, ORGLA03G0053400, ORGLA03G0076000, ORGLA03G0080200, ORGLA03G0081800, ORGLA03G0081900, ORGLA03G0088400, ORGLA03G0111900, ORGLA03G0118400, ORGLA03G0128600, ORGLA03G0143300, ORGLA03G0144400, ORGLA03G0147400, ORGLA03G0150500, ORGLA03G0164100, ORGLA03G0165700, ORGLA03G0166300, ORGLA03G0166700,
ORGLA03G0176000, ORGLA03G0179900, ORGLA03G0184600, ORGLA03G0187600, ORGLA03G0190600, ORGLA03G0213100, ORGLA03G0216500, ORGLA03G0224900, ORGLA03G0227300, ORGLA03G0228900, ORGLA03G0229000, ORGLA03G0229100, ORGLA03G0230100, ORGLA03G0233700, ORGLA03G0242400, ORGLA03G0243200, ORGLA03G0253400, ORGLA03G0257000, ORGLA03G0259900, ORGLA03G0267900, ORGLA03G0268100, ORGLA03G0274700, ORGLA03G0278200, ORGLA03G0281800, ORGLA03G0304100,
ORGLA03G0304200, ORGLA03G0307600, ORGLA03G0317100, ORGLA03G0323200, ORGLA03G0328900, ORGLA03G0332100, ORGLA03G0334800, ORGLA03G0335300, ORGLA03G0339000, ORGLA03G0342600, ORGLA03G0343900, ORGLA03G0352700, ORGLA03G0355400, ORGLA03G0357100, ORGLA03G0368100, ORGLA03G0370900, ORGLA03G0371200, ORGLA03G0375100, ORGLA03G0376500, ORGLA03G0377700, ORGLA03G0391000, ORGLA03G0403800, ORGLA03G0404900, ORGLA04G0000300, ORGLA04G0011200,
ORGLA04G0022600, ORGLA04G0027600, ORGLA04G0032100, ORGLA04G0036100, ORGLA04G0037800, ORGLA04G0038900, ORGLA04G0040000, ORGLA04G0041500, ORGLA04G0043100, ORGLA04G0045400, ORGLA04G0046300, ORGLA04G0052800, ORGLA04G0056900, ORGLA04G0058000, ORGLA04G0074500, ORGLA04G0076000, ORGLA04G0100800, ORGLA04G0109900, ORGLA04G0122000, ORGLA04G0122300, ORGLA04G0128500, ORGLA04G0131700, ORGLA04G0133400, ORGLA04G0135300, ORGLA04G0135400,
ORGLA04G0145600, ORGLA04G0156400, ORGLA04G0163100, ORGLA04G0172800, ORGLA04G0189100, ORGLA04G0191300, ORGLA04G0198700, ORGLA04G0202600, ORGLA04G0210000, ORGLA04G0211100, ORGLA04G0214500, ORGLA04G0217600, ORGLA04G0217700, ORGLA04G0218500, ORGLA04G0221000, ORGLA04G0222200, ORGLA04G0257600, ORGLA05G0006400, ORGLA05G0009800, ORGLA05G0010500, ORGLA05G0014700, ORGLA05G0020900, ORGLA05G0023900, ORGLA05G0025900, ORGLA05G0030700,
ORGLA05G0031800, ORGLA05G0034700, ORGLA05G0037000, ORGLA05G0046800, ORGLA05G0049300, ORGLA05G0055200, ORGLA05G0057100, ORGLA05G0057400, ORGLA05G0069600, ORGLA05G0078100, ORGLA05G0081600, ORGLA05G0084300, ORGLA05G0089100, ORGLA05G0093800, ORGLA05G0096600, ORGLA05G0097200, ORGLA05G0099400, ORGLA05G0100600, ORGLA05G0101300, ORGLA05G0105900, ORGLA05G0107900, ORGLA05G0113900, ORGLA05G0115500, ORGLA05G0119200, ORGLA05G0127200,
ORGLA05G0127300, ORGLA05G0153600, ORGLA05G0165500, ORGLA05G0167700, ORGLA05G0173600, ORGLA05G0181000, ORGLA05G0193100, ORGLA05G0194100, ORGLA05G0194900, ORGLA05G0205300, ORGLA05G0220800, ORGLA05G0221600, ORGLA05G0223100, ORGLA05G0224200, ORGLA05G0229400, ORGLA05G0233100, ORGLA06G0007600, ORGLA06G0007700, ORGLA06G0008100, ORGLA06G0010700, ORGLA06G0011100, ORGLA06G0015800, ORGLA06G0016800, ORGLA06G0018900, ORGLA06G0021000,
ORGLA06G0024200, ORGLA06G0026700, ORGLA06G0036300, ORGLA06G0036400, ORGLA06G0037200, ORGLA06G0037600, ORGLA06G0038000, ORGLA06G0038200, ORGLA06G0044200, ORGLA06G0044300, ORGLA06G0052400, ORGLA06G0053200, ORGLA06G0062500, ORGLA06G0064800, ORGLA06G0066200, ORGLA06G0068000, ORGLA06G0086500, ORGLA06G0090200, ORGLA06G0100900, ORGLA06G0108700, ORGLA06G0110200, ORGLA06G0122500, ORGLA06G0126500, ORGLA06G0127300, ORGLA06G0136200,
ORGLA06G0137700, ORGLA06G0150400, ORGLA06G0150600, ORGLA06G0157200, ORGLA06G0162000, ORGLA06G0166900, ORGLA06G0168300, ORGLA06G0169700, ORGLA06G0185400, ORGLA06G0186300, ORGLA06G0195200, ORGLA06G0202600, ORGLA06G0214500, ORGLA06G0216900, ORGLA06G0219000, ORGLA06G0221800, ORGLA06G0237000, ORGLA06G0240600, ORGLA06G0247900, ORGLA06G0250100, ORGLA06G0251700, ORGLA06G0265500, ORGLA06G0280100, ORGLA06G0288500, ORGLA06G0290100,
ORGLA07G0001400, ORGLA07G0011400, ORGLA07G0011900, ORGLA07G0014900, ORGLA07G0027500, ORGLA07G0032900, ORGLA07G0043800, ORGLA07G0044300, ORGLA07G0046700, ORGLA07G0049000, ORGLA07G0057900, ORGLA07G0059900, ORGLA07G0061600, ORGLA07G0065600, ORGLA07G0066500, ORGLA07G0071400, ORGLA07G0072500, ORGLA07G0075300, ORGLA07G0079100, ORGLA07G0084800, ORGLA07G0089800, ORGLA07G0094100, ORGLA07G0103300, ORGLA07G0103600, ORGLA07G0110800,
ORGLA07G0111600, ORGLA07G0112900, ORGLA07G0113600, ORGLA07G0114100, ORGLA07G0115900, ORGLA07G0120700, ORGLA07G0127800, ORGLA07G0128900, ORGLA07G0129300, ORGLA07G0131300, ORGLA07G0131400, ORGLA07G0137100, ORGLA07G0140000, ORGLA07G0141800, ORGLA07G0152500, ORGLA07G0159700, ORGLA07G0165000, ORGLA07G0165600, ORGLA07G0175200, ORGLA07G0176100, ORGLA07G0178300, ORGLA07G0188200, ORGLA07G0189200, ORGLA07G0197900, ORGLA07G0200700,
ORGLA07G0203400, ORGLA07G0206500, ORGLA07G0207300, ORGLA07G0207400, ORGLA07G0208000, ORGLA07G0215500, ORGLA07G0222500, ORGLA07G0225800, ORGLA07G0227800, ORGLA07G0244600, ORGLA07G0245000, ORGLA07G0253800, ORGLA07G0266100, ORGLA07G0267200, ORGLA08G0000400, ORGLA08G0003300, ORGLA08G0007500, ORGLA08G0007600, ORGLA08G0007900, ORGLA08G0008000, ORGLA08G0015900, ORGLA08G0032200, ORGLA08G0043600, ORGLA08G0046800, ORGLA08G0054500,
ORGLA08G0061200, ORGLA08G0067000, ORGLA08G0067300, ORGLA08G0073400, ORGLA08G0075500, ORGLA08G0077700, ORGLA08G0084200, ORGLA08G0094500, ORGLA08G0095600, ORGLA08G0096300, ORGLA08G0108600, ORGLA08G0114500, ORGLA08G0121800, ORGLA08G0123400, ORGLA08G0148300, ORGLA08G0155000, ORGLA08G0158400, ORGLA08G0161500, ORGLA08G0164500, ORGLA08G0165500, ORGLA08G0166000, ORGLA08G0171900, ORGLA08G0176000, ORGLA08G0183400, ORGLA08G0183500,
ORGLA08G0183600, ORGLA08G0191300, ORGLA08G0197200, ORGLA08G0201200, ORGLA08G0202000, ORGLA08G0202800, ORGLA08G0211900, ORGLA08G0212000, ORGLA08G0217100, ORGLA08G0218100, ORGLA08G0218700, ORGLA08G0228000, ORGLA08G0231300, ORGLA08G0231700, ORGLA08G0237100, ORGLA09G0019600, ORGLA09G0020000, ORGLA09G0021500, ORGLA09G0030600, ORGLA09G0031200, ORGLA09G0032500, ORGLA09G0045200, ORGLA09G0056600, ORGLA09G0057200, ORGLA09G0061900,
ORGLA09G0063800, ORGLA09G0066200, ORGLA09G0072700, ORGLA09G0083100, ORGLA09G0090900, ORGLA09G0091900, ORGLA09G0098000, ORGLA09G0121800, ORGLA09G0139900, ORGLA09G0147400, ORGLA09G0148600, ORGLA09G0150200, ORGLA09G0150600, ORGLA09G0166900, ORGLA09G0169800, ORGLA09G0179900, ORGLA09G0182600, ORGLA10G0001000, ORGLA10G0008900, ORGLA10G0019100, ORGLA10G0025100, ORGLA10G0027700, ORGLA10G0027800, ORGLA10G0030800, ORGLA10G0031900,
ORGLA10G0048000, ORGLA10G0061900, ORGLA10G0064000, ORGLA10G0071700, ORGLA10G0075400, ORGLA10G0081900, ORGLA10G0082400, ORGLA10G0084300, ORGLA10G0100900, ORGLA10G0113300, ORGLA10G0120000, ORGLA10G0121800, ORGLA10G0126500, ORGLA10G0132000, ORGLA10G0144200, ORGLA10G0145400, ORGLA10G0148900, ORGLA10G0164600, ORGLA10G0165300, ORGLA11G0009800, ORGLA11G0012100, ORGLA11G0019800, ORGLA11G0022400, ORGLA11G0050000, ORGLA11G0074700,
ORGLA11G0079400, ORGLA11G0081600, ORGLA11G0082300, ORGLA11G0095000, ORGLA11G0095200, ORGLA11G0096100, ORGLA11G0097500, ORGLA11G0104400, ORGLA11G0104600, ORGLA11G0106200, ORGLA11G0122200, ORGLA11G0126300, ORGLA11G0131900, ORGLA11G0147200, ORGLA11G0152400, ORGLA11G0153600, ORGLA11G0153800, ORGLA11G0157700, ORGLA11G0158600, ORGLA11G0159400, ORGLA11G0159500, ORGLA11G0160200, ORGLA11G0160900, ORGLA11G0164900, ORGLA11G0183600,
ORGLA11G0197300, ORGLA11G0197400, ORGLA11G0206500, ORGLA11G0207600, ORGLA11G0208000, ORGLA11G0211400, ORGLA11G0218700, ORGLA11G0221000, ORGLA11G0222400, ORGLA12G0000100, ORGLA12G0004600, ORGLA12G0004800, ORGLA12G0006700, ORGLA12G0006800, ORGLA12G0007400, ORGLA12G0008600, ORGLA12G0018000, ORGLA12G0020800, ORGLA12G0027200, ORGLA12G0034500, ORGLA12G0040300, ORGLA12G0044700, ORGLA12G0047900, ORGLA12G0048500, ORGLA12G0050800,
ORGLA12G0053100, ORGLA12G0054000, ORGLA12G0063300, ORGLA12G0079500, ORGLA12G0081900, ORGLA12G0086900, ORGLA12G0091700, ORGLA12G0091800, ORGLA12G0122800, ORGLA12G0125500, ORGLA12G0127800, ORGLA12G0127900, ORGLA12G0140700, ORGLA12G0141800, ORGLA12G0145800, ORGLA12G0146800, ORGLA12G0149700, ORGLA12G0154700, ORGLA12G0159800, ORGLA12G0162100, ORGLA12G0164800, ORGLA12G0173000, ORGLA12G0175200, ORGLA12G0186900, ORGLA12G0190900,
ORGLA12G0193700, ORGLA12G0197100, ORGLA12G0197200, ORGLA12G0201900, ORGLA12G0204900, ORGLA12G0205900, ORGLA12G0206200, ORGLA12G0206900, PFP-ALPHA
